A KEGG organism pathway
Organism: Bradyrhizobium elkanii (Prokaryotes > Bacteria > Alphaproteobacteria > Bradyrhizobium)
Genes are placed on KEGG's reference pathway by orthology. The organism may not use every step.

[Reactions]
Geranylgeranyl diphosphate => Prephytoene diphosphate. 2 Geranylgeranyl diphosphate <=> Diphosphate + Prephytoene diphosphate (R02065, EC 2.5.1.32). Catalysed by 15-cis-phytoene synthase: crtB (BE61_58350).
Prephytoene diphosphate => 15-cis-Phytoene. Prephytoene diphosphate <=> Diphosphate + 15-cis-Phytoene (R04218, EC 2.5.1.32). Catalysed by 15-cis-phytoene synthase: crtB.
Prephytoene diphosphate => 15-cis-Phytoene. Prephytoene diphosphate <=> all-trans-Phytoene + Diphosphate (R07270, EC 2.5.1.32). Catalysed by 15-cis-phytoene synthase: crtB.

Name of this pathway: Carotenoid biosynthesis - Bradyrhizobium elkanii
KEGG pathway bel00906
Class: Metabolism > Metabolism of terpenoids and polyketides
